# Protein translocation > chloroplast > inner envelope TIC translocation system > TOC-TIC interconnecting protein (Tic236)

Organism: Setaria viridis
Source: MapMan bin assignment (PLAZA 5.0)

Genes assigned to this bin (1):
- LOC117854855 (protein SUBSTANDARD STARCH GRAIN 4, chloroplastic)

Identifier: 23.1.3.7
Parent bin: Protein translocation > chloroplast > inner envelope TIC translocation system
